MapMan bin: Vesicle trafficking > post-Golgi trafficking > coat protein recruiting > ARF-GTPase activation
Species: Trifolium pratense
Database: MapMan bin assignment (PLAZA 5.0)
Identifier: 22.3.2.3
Parent bin: Vesicle trafficking > post-Golgi trafficking > coat protein recruiting
Child terms with annotated genes: Vesicle trafficking > post-Golgi trafficking > coat protein recruiting > ARF-GTPase activation > class I ARF-GAP protein (4); Vesicle trafficking > post-Golgi trafficking > coat protein recruiting > ARF-GTPase activation > class II ARF-GAP protein (9); Vesicle trafficking > post-Golgi trafficking > coat protein recruiting > ARF-GTPase activation > class III ARF-GAP protein (2)

Vesicle trafficking > post-Golgi trafficking > coat protein recruiting > ARF-GTPase activation > class I ARF-GAP protein (4):
TPR.G12802 TPR.G21553 TPR.G21588 TPR.G4572

Vesicle trafficking > post-Golgi trafficking > coat protein recruiting > ARF-GTPase activation > class II ARF-GAP protein (9):
TPR.G19891, TPR.G16379, TPR.G27930, TPR.G32871, TPR.G28244, TPR.G35245, TPR.G8691, TPR.G39564, TPR.G28246

Vesicle trafficking > post-Golgi trafficking > coat protein recruiting > ARF-GTPase activation > class III ARF-GAP protein (2):
TPR.G26328, TPR.G27294
